L-proline degradation into L-glutamate in Caulobacter vibrioides NA1000

Class: Amino-acid degradation. Proteins placed by automatic annotation (unreviewed entries).

Sub-pathway: L-glutamate from L-proline
Step 2 of 2: L-glutamate gamma-semialdehyde dehydrogenase (EC 1.2.1.88); proline dehydrogenase (EC 1.5.5.2). Genes: putA (CCNA_00846, A0A0H3C5Q1)
  L-glutamate 5-semialdehyde + NAD(+) + H2O = L-glutamate + NADH + 2 H(+) [RHEA:30235]
  L-proline + a quinone = (S)-1-pyrroline-5-carboxylate + a quinol + H(+) [RHEA:23784]
